Organism: Pseudomonas savastanoi pv. phaseolicola 1448A. Proteins placed by automatic annotation (unreviewed entries).

Member: 6-carboxytetrahydropterin synthase (EC 4.1.2.50). Genes: PSPPH_3130 (Q48H33)
  7,8-dihydroneopterin 3'-triphosphate + H2O = 6-carboxy-5,6,7,8-tetrahydropterin + triphosphate + acetaldehyde + 2 H(+) [RHEA:27966]
Member: 7-carboxy-7-deazaguanine synthase (EC 4.3.99.3). Genes: queE (PSPPH_3764, Q48FD3)
  6-carboxy-5,6,7,8-tetrahydropterin + H(+) = 7-carboxy-7-carbaguanine + NH4(+) [RHEA:27974]

Pathway: 7-cyano-7-deazaguanine biosynthesis (purine metabolism) in Pseudomonas savastanoi pv. phaseolicola 1448A.
